AGORA2 Enterobacter ludwigii UW5: Arginine and proline metabolism
Organism: Enterobacter ludwigii UW5
37 reactions and 47 genes.

reaction | equation | compartment | EC | gene rule | PMID
5-deoxyadenosine nuclosidase | 5-Deoxyadenosine + H2O → 5-deoxyribose + Adenine | cytosol | - | - | -
acetylglutamate kinase | N-acetyl-L-glutamate(2-) + ATP → N-acetyl-L-gamma-glutamyl phosphate(3-) + ADP | cytosol | 2.7.2.8 | Enterobacter_ludwigii_UW5__.RAST.CDS.279 | -
Trans-aconitate methyltransferase | trans-Aconitate + S-Adenosyl-L-methionine → E-3-carboxy-2-pentenedioate 6-methyl ester + S-Adenosyl-L-homocysteine | cytosol | 2.1.1.144 | Enterobacter_ludwigii_UW5__.RAST.CDS.2739 | -
acetylornithine transaminase | N(2)-acetyl-L-ornithine + 2-Oxoglutarate ⇌ 2-acetamido-5-oxopentanoate + L-glutamate | cytosol | 2.6.1.11 | Enterobacter_ludwigii_UW5__.RAST.CDS.31 | -
glutamate 5-kinase | ATP + L-glutamate → ADP + L-Glutamate 5-phosphate | cytosol | 2.7.2.11 | Enterobacter_ludwigii_UW5__.RAST.CDS.1245 | -
Glutamate-5-semialdehyde dehydrogenase, reversible | L-Glutamate 5-phosphate + H+ + NADPH ⇌ L-Glutamate 5-semialdehyde + NADP+ + phosphate | cytosol | 1.2.1.41 | Enterobacter_ludwigii_UW5__.RAST.CDS.1246 | -
Adenosylmethionine Decarboxylase | S-Adenosyl-L-methionine + H+ → S-Adenosylmethioninamine + CO2 | cytosol | 4.1.1.50 | Enterobacter_ludwigii_UW5__.RAST.CDS.1138 | -
allophanate hydrolase | Allophanate + H2O + 3 H+ → 2 CO2 + 2 Ammonium | cytosol | 3.5.1.54 | Enterobacter_ludwigii_UW5__.RAST.CDS.2553 or ((Enterobacter_ludwigii_UW5__.RAST.CDS.1710 or Enterobacter_ludwigii_UW5__.RAST.CDS.3412) and (Enterobacter_ludwigii_UW5__.RAST.CDS.3413 or Enterobacter_ludwigii_UW5__.RAST.CDS.1711)) | -
amidase | 4-Guanidinobutanamide + H2O → 4-Guanidinobutanoate + Ammonium | cytosol | 3.5.1.4 | Enterobacter_ludwigii_UW5__.RAST.CDS.1227 or Enterobacter_ludwigii_UW5__.RAST.CDS.1656 | -
amidase | H2O + 2-Phenylacetamide → Ammonium + phenylacetate | cytosol | 3.5.1.4 | Enterobacter_ludwigii_UW5__.RAST.CDS.1227 or Enterobacter_ludwigii_UW5__.RAST.CDS.1656 | -
amidase | Acetamide + H2O → Acetate + Ammonium | cytosol | 3.5.1.4 | Enterobacter_ludwigii_UW5__.RAST.CDS.1656 or Enterobacter_ludwigii_UW5__.RAST.CDS.1227 | -
amidase | Acrylamide + H2O → acrylate + Ammonium | cytosol | 3.5.1.4 | Enterobacter_ludwigii_UW5__.RAST.CDS.1656 or Enterobacter_ludwigii_UW5__.RAST.CDS.1227 | -
Arginine deiminase | L-arginine + H2O → L-citrulline + Ammonium | cytosol | 3.5.3.6 | Enterobacter_ludwigii_UW5__.RAST.CDS.878 | -
arginine decarboxylase | L-arginine + H+ → agmatinium(2+) + CO2 | cytosol | 4.1.1.19 | Enterobacter_ludwigii_UW5__.RAST.CDS.4269 | -
agmatinase | agmatinium(2+) + H2O → Putrescine + Urea | cytosol | 3.5.3.11 | Enterobacter_ludwigii_UW5__.RAST.CDS.4268 | -
Putrescine Transaminase | 2-Oxoglutarate + Putrescine → 4-Aminobutanal + L-glutamate | cytosol | 2.6.1.29 | Enterobacter_ludwigii_UW5__.RAST.CDS.4423 | -
urease | H2O + 2 H+ + Urea → CO2 + 2 Ammonium | cytosol | 3.5.1.5 | (Enterobacter_ludwigii_UW5__.RAST.CDS.4371 and Enterobacter_ludwigii_UW5__.RAST.CDS.4372 and Enterobacter_ludwigii_UW5__.RAST.CDS.4373) or (Enterobacter_ludwigii_UW5__.RAST.CDS.4370 and Enterobacter_ludwigii_UW5__.RAST.CDS.4377 and Enterobacter_ludwigii_UW5__.RAST.CDS.4374 and Enterobacter_ludwigii_UW5__.RAST.CDS.4376) | -
Arginine succinyltransferase | L-arginine + Succinyl-CoA → CoA + H+ + N2-Succinyl-L-arginine | cytosol | 2.3.1.109 | Enterobacter_ludwigii_UW5__.RAST.CDS.2337 | -
Succinylarginine dihydrolase | 2 H2O + 2 H+ + N2-Succinyl-L-arginine → CO2 + 2 Ammonium + N2-Succinyl-L-ornithine | cytosol | 2.6.1.69 | Enterobacter_ludwigii_UW5__.RAST.CDS.2339 | -
Succinylornithine transaminase | 2-Oxoglutarate + N2-Succinyl-L-ornithine → L-glutamate + N2-Succinyl-L-glutamate 5-semialdehyde | cytosol | 2.6.1.81 | Enterobacter_ludwigii_UW5__.RAST.CDS.2336 | -
Succinylglutamic semialdehyde dehydrogenase | H2O + NAD+ + N2-Succinyl-L-glutamate 5-semialdehyde → 2 H+ + NADH + N2-Succinyl-L-glutamate | cytosol | 1.2.1.71 | Enterobacter_ludwigii_UW5__.RAST.CDS.2338 | -
Succinylglutamate desuccinylase | H2O + N2-Succinyl-L-glutamate → L-glutamate + Succinate | cytosol | 3.5.1.96 | Enterobacter_ludwigii_UW5__.RAST.CDS.2340 | -
Carbamate kinase | ATP + CO2 + Ammonium ⇌ ADP + Carbamoyl phosphate + 2 H+ | cytosol | 2.7.2.2 | Enterobacter_ludwigii_UW5__.RAST.CDS.3999 or Enterobacter_ludwigii_UW5__.RAST.CDS.877 | -
L-Erythro-4-Hydroxyglutamate:2-Oxoglutarate Aminotransferase | 2-Oxoglutarate + erythro-4-hydroxy-L-glutamate(1-) → 4-hydroxy-2-oxoglutarate(2-) + L-glutamate | cytosol | 2.6.1.1 | Enterobacter_ludwigii_UW5__.RAST.CDS.1388 or Enterobacter_ludwigii_UW5__.RAST.CDS.930 or Enterobacter_ludwigii_UW5__.RAST.CDS.1958 or Enterobacter_ludwigii_UW5__.RAST.CDS.2521 or Enterobacter_ludwigii_UW5__.RAST.CDS.1530 or Enterobacter_ludwigii_UW5__.RAST.CDS.2684 | -
2-dehydro-3-deoxy-phosphogluconate aldolase | 4-hydroxy-2-oxoglutarate(2-) ⇌ glyoxylate + Pyruvate | cytosol | 4.1.2.14 | (Enterobacter_ludwigii_UW5__.RAST.CDS.3216 or Enterobacter_ludwigii_UW5__.RAST.CDS.854) and Enterobacter_ludwigii_UW5__.RAST.CDS.3216 | -
methylthioadenosine nucleosidase | 5-Methylthioadenosine + H2O → 5-Methylthio-D-ribose + Adenine | cytosol | 3.2.2.16 | Enterobacter_ludwigii_UW5__.RAST.CDS.1169 and Enterobacter_ludwigii_UW5__.RAST.CDS.1169 | -
5-methylthioribose kinase | 5-Methylthio-D-ribose + ATP → 5-Methylthio-5-deoxy-D-ribose 1-phosphate + ADP + H+ | cytosol | 2.7.1.100 | Enterobacter_ludwigii_UW5__.RAST.CDS.1632 | -
5-Methylthioribose-1-Phosphate Isomerase | 5-Methylthio-5-deoxy-D-ribose 1-phosphate ⇌ 5-Methylthio-5-deoxy-D-ribulose 1-phosphate | cytosol | 5.3.1.23 | Enterobacter_ludwigii_UW5__.RAST.CDS.1633 | -
5-Methylthio-5-Deoxy-D-Ribulose 1-Phosphate Dehydratase | 5-Methylthio-5-deoxy-D-ribulose 1-phosphate → 2,3-diketo-5-methylthio-1-phosphopentane + H2O | cytosol | 4.2.1.109 | Enterobacter_ludwigii_UW5__.RAST.CDS.1637 | -
L-ProlineNADP+ 5-oxidoreductase | NADP+ + L-proline ⇌ 1-Pyrroline-5-carboxylate + 2 H+ + NADPH | cytosol | 1.5.1.2 | Enterobacter_ludwigii_UW5__.RAST.CDS.1305 | -
L-ProlineNAD+ 5-Oxidoreductase | NAD+ + L-proline → 1-Pyrroline-5-carboxylate + 2 H+ + NADH | cytosol | 1.5.1.2, 1.5.99.8 | Enterobacter_ludwigii_UW5__.RAST.CDS.1305 | -
Proline Dehydrogenase | FAD + L-proline → 1-Pyrroline-5-carboxylate + FADH2 + H+ | cytosol | 1.5.-.-, 1.5.99.8 | Enterobacter_ludwigii_UW5__.RAST.CDS.2078 | -
Proline dehydrogenase (trans-4-Hydroxy-L-proline) | trans-4-hydroxy-L-proline + FAD ⇌ L-1-Pyrroline-3-hydroxy-5-carboxylate + FADH2 + H+ | cytosol | 1.5.99.8 | Enterobacter_ludwigii_UW5__.RAST.CDS.2078 | -
Glutathionylspermidine amidase | Glutathionylspermidine + H2O → Reduced glutathione + Spermidine | cytosol | 3.5.1.78 | Enterobacter_ludwigii_UW5__.RAST.CDS.4311 | -
Glutathionylspermidine synthetase | ATP + Reduced glutathione + Spermidine → ADP + Glutathionylspermidine + H+ + phosphate | cytosol | 6.3.1.8 | Enterobacter_ludwigii_UW5__.RAST.CDS.4311 | -
Spermidine acetyltransferase | Acetyl-CoA + Spermidine → N(1)-acetylspermidinium(2+) + CoA + H+ | cytosol | 2.3.1.57 | Enterobacter_ludwigii_UW5__.RAST.CDS.2561 | -
Spermidine acetyltransferase (N8) | Acetyl-CoA + Spermidine → CoA + H+ + N(8)-acetylspermidinium(2+) | cytosol | 2.3.1.57, 2.6.1.29 | Enterobacter_ludwigii_UW5__.RAST.CDS.2561 | -